L-arginine biosynthesis in Chlorocebus sabaeus

Class: Amino-acid biosynthesis. Proteins placed by automatic annotation (unreviewed entries).

Sub-pathway: L-arginine from L-ornithine and carbamoyl phosphate
Step 2 of 3: argininosuccinate synthase (EC 6.3.4.5). Genes: ENSCSAG00000016619.1 (A0A0D9RVN8)
  L-citrulline + L-aspartate + ATP = 2-(N(omega)-L-arginino)succinate + AMP + diphosphate + H(+) [RHEA:10932]
Step 3 of 3: argininosuccinate lyase (EC 4.3.2.1). Genes: ENSCSAG00000018289.1 (A0A0D9S0B2)
  2-(N(omega)-L-arginino)succinate = fumarate + L-arginine [RHEA:24020]

Sub-pathway: N(2)-acetyl-L-ornithine from L-glutamate
Step 1 of 4: amino-acid N-acetyltransferase (EC 2.3.1.1). Genes: ENSCSAG00000003482.1 (A0A0D9S130)
  L-glutamate + acetyl-CoA = N-acetyl-L-glutamate + CoA + H(+) [RHEA:24292]
